Urate degradation in Streptomyces luteolifulvus

Class: Purine metabolism. Proteins placed by automatic annotation (unreviewed entries).

Sub-pathway: (S)-allantoin from urate
Step 1 of 3: factor independent urate hydroxylase (EC 1.7.3.3). Genes: pucL (F7R91_03730, A0A6H9V8X8)
  urate + O2 + H2O = 5-hydroxyisourate + H2O2 [RHEA:21368]
